Glycerolipid metabolism in Kluyveromyces lactis (part 3 of 5)
Subsystem of ecModel_batch_improved (Yeast-Species-GEMs, ec_Kluyveromyces_lactis_GEM), a genome-scale metabolic model of Kluyveromyces lactis. It holds 572 reactions and 25 genes.

211. PC (1-16:0, 2-16:1) diacylglycerol (1-16:1, 2-18:1) acyltransferase, ER membrane (r_2988), EC 2.3.1.158
   diglyceride (1-16:1, 2-18:1) + phosphatidylcholine (1-16:0, 2-16:1) -> triglyceride (1-16:1, 2-18:1, 3-16:1) + 1-acylglycerophosphocholine (16:0)  (endoplasmic reticulum membrane)
   Genes: Q6CL20_KLULA

212. PC (1-18:0, 2-16:1) diacylglycerol (1-16:1, 2-18:1) acyltransferase, ER membrane (reversible) (r_2990_REV), EC 2.3.1.158
   triglyceride (1-16:1, 2-18:1, 3-16:1) + 1-acylglycerophosphocholine (18:0) -> diglyceride (1-16:1, 2-18:1) + phosphatidylcholine (1-18:0, 2-16:1)  (endoplasmic reticulum membrane)
   Genes: Q6CL20_KLULA

213. PC (1-16:1, 2-16:1) diacylglycerol (1-16:1, 2-18:1) acyltransferase, ER membrane (r_2989), EC 2.3.1.158
   diglyceride (1-16:1, 2-18:1) + phosphatidylcholine (1-16:1, 2-16:1) -> triglyceride (1-16:1, 2-18:1, 3-16:1) + 1-acylglycerophosphocholine (16:1)  (endoplasmic reticulum membrane)
   Genes: Q6CL20_KLULA

214. PC (1-18:1, 2-16:1) diacylglycerol (1-16:1, 2-18:1) acyltransferase, ER membrane (reversible) (r_2991_REV), EC 2.3.1.158
   triglyceride (1-16:1, 2-18:1, 3-16:1) + 1-acylglycerophosphocholine (18:1) -> diglyceride (1-16:1, 2-18:1) + phosphatidylcholine (1-18:1, 2-16:1)  (endoplasmic reticulum membrane)
   Genes: Q6CL20_KLULA

215. PC (1-18:0, 2-16:1) diacylglycerol (1-16:1, 2-18:1) acyltransferase, ER membrane (r_2990), EC 2.3.1.158
   diglyceride (1-16:1, 2-18:1) + phosphatidylcholine (1-18:0, 2-16:1) -> triglyceride (1-16:1, 2-18:1, 3-16:1) + 1-acylglycerophosphocholine (18:0)  (endoplasmic reticulum membrane)
   Genes: Q6CL20_KLULA

216. PC (1-18:0, 2-18:1) diacylglycerol (1-16:1, 2-18:1) acyltransferase, ER membrane (reversible) (r_2994_REV), EC 2.3.1.158
   triglyceride (1-16:1, 2-18:1, 3-18:1) + 1-acylglycerophosphocholine (18:0) -> diglyceride (1-16:1, 2-18:1) + phosphatidylcholine (1-18:0, 2-18:1)  (endoplasmic reticulum membrane)
   Genes: Q6CL20_KLULA

217. PC (1-18:1, 2-16:1) diacylglycerol (1-16:1, 2-18:1) acyltransferase, ER membrane (r_2991), EC 2.3.1.158
   diglyceride (1-16:1, 2-18:1) + phosphatidylcholine (1-18:1, 2-16:1) -> triglyceride (1-16:1, 2-18:1, 3-16:1) + 1-acylglycerophosphocholine (18:1)  (endoplasmic reticulum membrane)
   Genes: Q6CL20_KLULA

218. PC (1-18:1, 2-18:1) diacylglycerol (1-16:1, 2-18:1) acyltransferase, ER membrane (reversible) (r_2995_REV), EC 2.3.1.158
   triglyceride (1-16:1, 2-18:1, 3-18:1) + 1-acylglycerophosphocholine (18:1) -> diglyceride (1-16:1, 2-18:1) + phosphatidylcholine (1-18:1, 2-18:1)  (endoplasmic reticulum membrane)
   Genes: Q6CL20_KLULA

219. PC (1-16:0, 2-18:1) diacylglycerol (1-16:1, 2-18:1) acyltransferase, ER membrane (r_2992), EC 2.3.1.158
   diglyceride (1-16:1, 2-18:1) + phosphatidylcholine (1-16:0, 2-18:1) -> triglyceride (1-16:1, 2-18:1, 3-18:1) + 1-acylglycerophosphocholine (16:0)  (endoplasmic reticulum membrane)
   Genes: Q6CL20_KLULA

220. PC (1-16:1, 2-18:1) diacylglycerol (1-16:1, 2-18:1) acyltransferase, ER membrane (reversible) (r_2993_REV), EC 2.3.1.158
   triglyceride (1-16:1, 2-18:1, 3-18:1) + 1-acylglycerophosphocholine (16:1) -> diglyceride (1-16:1, 2-18:1) + phosphatidylcholine (1-16:1, 2-18:1)  (endoplasmic reticulum membrane)
   Genes: Q6CL20_KLULA

221. PC (1-16:1, 2-18:1) diacylglycerol (1-16:1, 2-18:1) acyltransferase, ER membrane (r_2993), EC 2.3.1.158
   diglyceride (1-16:1, 2-18:1) + phosphatidylcholine (1-16:1, 2-18:1) -> triglyceride (1-16:1, 2-18:1, 3-18:1) + 1-acylglycerophosphocholine (16:1)  (endoplasmic reticulum membrane)
   Genes: Q6CL20_KLULA

222. PC (1-16:1, 2-16:1) diacylglycerol (1-18:0, 2-18:1) acyltransferase, ER membrane (reversible) (r_2997_REV), EC 2.3.1.158
   triglyceride (1-18:0, 2-18:1, 3-16:1) + 1-acylglycerophosphocholine (16:1) -> diglyceride (1-18:0, 2-18:1) + phosphatidylcholine (1-16:1, 2-16:1)  (endoplasmic reticulum membrane)
   Genes: Q6CL20_KLULA

223. diacylglycerol acyltransferase (1-18:0, 2-18:1, 3-16:0), ER membrane (r_2373), EC 2.3.1.20, 2.3.1.22, 2.3.1.26
   palmitoyl-CoA + diglyceride (1-18:0, 2-18:1) -> coenzyme A + triglyceride (1-18:0, 2-18:1, 3-16:0)  (endoplasmic reticulum membrane)
   Genes: Q6CTY2_KLULA or Q6CKF1_KLULA

224. diacylglycerol acyltransferase (1-18:0, 2-18:1, 3-16:1), ER membrane (r_2381), EC 2.3.1.20, 2.3.1.22, 2.3.1.26
   palmitoleoyl-CoA(4-) + diglyceride (1-18:0, 2-18:1) -> coenzyme A + triglyceride (1-18:0, 2-18:1, 3-16:1)  (endoplasmic reticulum membrane)
   Genes: Q6CTY2_KLULA or Q6CKF1_KLULA

225. PE (1-16:0, 2-16:1) diacylglycerol (1-18:0, 2-18:1) acyltransferase, ER membrane (reversible) (r_2932_REV), EC 2.3.1.158
   triglyceride (1-18:0, 2-18:1, 3-16:1) + 1-acylglycerophosphoethanolamine (16:0) -> diglyceride (1-18:0, 2-18:1) + phosphatidylethanolamine (1-16:0, 2-16:1)  (endoplasmic reticulum membrane)
   Genes: Q6CL20_KLULA

226. diacylglycerol acyltransferase (1-18:0, 2-18:1, 3-18:0), ER membrane (r_2389), EC 2.3.1.20, 2.3.1.22, 2.3.1.26
   stearoyl-CoA + diglyceride (1-18:0, 2-18:1) -> coenzyme A + triglyceride (1-18:0, 2-18:1, 3-18:0)  (endoplasmic reticulum membrane)
   Genes: Q6CTY2_KLULA or Q6CKF1_KLULA

227. diacylglycerol acyltransferase (1-18:0, 2-18:1, 3-18:1), ER membrane (r_2397), EC 2.3.1.20, 2.3.1.22, 2.3.1.26
   oleoyl-CoA + diglyceride (1-18:0, 2-18:1) -> coenzyme A + triglyceride (1-18:0, 2-18:1, 3-18:1)  (endoplasmic reticulum membrane)
   Genes: Q6CTY2_KLULA or Q6CKF1_KLULA

228. PE (1-16:0, 2-18:1) diacylglycerol (1-18:0, 2-18:1) acyltransferase, ER membrane (reversible) (r_2936_REV), EC 2.3.1.158
   triglyceride (1-18:0, 2-18:1, 3-18:1) + 1-acylglycerophosphoethanolamine (16:0) -> diglyceride (1-18:0, 2-18:1) + phosphatidylethanolamine (1-16:0, 2-18:1)  (endoplasmic reticulum membrane)
   Genes: Q6CL20_KLULA

229. PE (1-16:0, 2-16:1) diacylglycerol (1-18:0, 2-18:1) acyltransferase, ER membrane (r_2932), EC 2.3.1.158
   diglyceride (1-18:0, 2-18:1) + phosphatidylethanolamine (1-16:0, 2-16:1) -> triglyceride (1-18:0, 2-18:1, 3-16:1) + 1-acylglycerophosphoethanolamine (16:0)  (endoplasmic reticulum membrane)
   Genes: Q6CL20_KLULA

230. PE (1-16:1, 2-16:1) diacylglycerol (1-18:0, 2-18:1) acyltransferase, ER membrane (reversible) (r_2933_REV), EC 2.3.1.158
   triglyceride (1-18:0, 2-18:1, 3-16:1) + 1-acylglycerophosphoethanolamine (16:1) -> diglyceride (1-18:0, 2-18:1) + phosphatidylethanolamine (1-16:1, 2-16:1)  (endoplasmic reticulum membrane)
   Genes: Q6CL20_KLULA

231. PE (1-16:1, 2-16:1) diacylglycerol (1-18:0, 2-18:1) acyltransferase, ER membrane (r_2933), EC 2.3.1.158
   diglyceride (1-18:0, 2-18:1) + phosphatidylethanolamine (1-16:1, 2-16:1) -> triglyceride (1-18:0, 2-18:1, 3-16:1) + 1-acylglycerophosphoethanolamine (16:1)  (endoplasmic reticulum membrane)
   Genes: Q6CL20_KLULA

232. PE (1-18:0, 2-16:1) diacylglycerol (1-18:0, 2-18:1) acyltransferase, ER membrane (reversible) (r_2934_REV), EC 2.3.1.158
   triglyceride (1-18:0, 2-18:1, 3-16:1) + 1-acylglycerophosphoethanolamine (18:0) -> diglyceride (1-18:0, 2-18:1) + phosphatidylethanolamine (1-18:0, 2-16:1)  (endoplasmic reticulum membrane)
   Genes: Q6CL20_KLULA

233. PE (1-18:0, 2-16:1) diacylglycerol (1-18:0, 2-18:1) acyltransferase, ER membrane (r_2934), EC 2.3.1.158
   diglyceride (1-18:0, 2-18:1) + phosphatidylethanolamine (1-18:0, 2-16:1) -> triglyceride (1-18:0, 2-18:1, 3-16:1) + 1-acylglycerophosphoethanolamine (18:0)  (endoplasmic reticulum membrane)
   Genes: Q6CL20_KLULA

234. PE (1-18:1, 2-16:1) diacylglycerol (1-18:0, 2-18:1) acyltransferase, ER membrane (reversible) (r_2935_REV), EC 2.3.1.158
   triglyceride (1-18:0, 2-18:1, 3-16:1) + 1-acylglycerophosphoethanolamine (18:1) -> diglyceride (1-18:0, 2-18:1) + phosphatidylethanolamine (1-18:1, 2-16:1)  (endoplasmic reticulum membrane)
   Genes: Q6CL20_KLULA

235. PE (1-18:1, 2-16:1) diacylglycerol (1-18:0, 2-18:1) acyltransferase, ER membrane (r_2935), EC 2.3.1.158
   diglyceride (1-18:0, 2-18:1) + phosphatidylethanolamine (1-18:1, 2-16:1) -> triglyceride (1-18:0, 2-18:1, 3-16:1) + 1-acylglycerophosphoethanolamine (18:1)  (endoplasmic reticulum membrane)
   Genes: Q6CL20_KLULA

236. PC (1-16:0, 2-16:1) diacylglycerol (1-18:0, 2-18:1) acyltransferase, ER membrane (reversible) (r_2996_REV), EC 2.3.1.158
   triglyceride (1-18:0, 2-18:1, 3-16:1) + 1-acylglycerophosphocholine (16:0) -> diglyceride (1-18:0, 2-18:1) + phosphatidylcholine (1-16:0, 2-16:1)  (endoplasmic reticulum membrane)
   Genes: Q6CL20_KLULA

237. PE (1-16:0, 2-18:1) diacylglycerol (1-18:0, 2-18:1) acyltransferase, ER membrane (r_2936), EC 2.3.1.158
   diglyceride (1-18:0, 2-18:1) + phosphatidylethanolamine (1-16:0, 2-18:1) -> triglyceride (1-18:0, 2-18:1, 3-18:1) + 1-acylglycerophosphoethanolamine (16:0)  (endoplasmic reticulum membrane)
   Genes: Q6CL20_KLULA

238. PE (1-16:1, 2-18:1) diacylglycerol (1-18:0, 2-18:1) acyltransferase, ER membrane (reversible) (r_2937_REV), EC 2.3.1.158
   triglyceride (1-18:0, 2-18:1, 3-18:1) + 1-acylglycerophosphoethanolamine (16:1) -> diglyceride (1-18:0, 2-18:1) + phosphatidylethanolamine (1-16:1, 2-18:1)  (endoplasmic reticulum membrane)
   Genes: Q6CL20_KLULA

239. PE (1-16:1, 2-18:1) diacylglycerol (1-18:0, 2-18:1) acyltransferase, ER membrane (r_2937), EC 2.3.1.158
   diglyceride (1-18:0, 2-18:1) + phosphatidylethanolamine (1-16:1, 2-18:1) -> triglyceride (1-18:0, 2-18:1, 3-18:1) + 1-acylglycerophosphoethanolamine (16:1)  (endoplasmic reticulum membrane)
   Genes: Q6CL20_KLULA

240. PE (1-18:0, 2-18:1) diacylglycerol (1-18:0, 2-18:1) acyltransferase, ER membrane (reversible) (r_2938_REV), EC 2.3.1.158
   triglyceride (1-18:0, 2-18:1, 3-18:1) + 1-acylglycerophosphoethanolamine (18:0) -> diglyceride (1-18:0, 2-18:1) + phosphatidylethanolamine (1-18:0, 2-18:1)  (endoplasmic reticulum membrane)
   Genes: Q6CL20_KLULA

241. PE (1-18:0, 2-18:1) diacylglycerol (1-18:0, 2-18:1) acyltransferase, ER membrane (r_2938), EC 2.3.1.158
   diglyceride (1-18:0, 2-18:1) + phosphatidylethanolamine (1-18:0, 2-18:1) -> triglyceride (1-18:0, 2-18:1, 3-18:1) + 1-acylglycerophosphoethanolamine (18:0)  (endoplasmic reticulum membrane)
   Genes: Q6CL20_KLULA

242. PE (1-18:1, 2-18:1) diacylglycerol (1-18:0, 2-18:1) acyltransferase, ER membrane (reversible) (r_2939_REV), EC 2.3.1.158
   triglyceride (1-18:0, 2-18:1, 3-18:1) + 1-acylglycerophosphoethanolamine (18:1) -> diglyceride (1-18:0, 2-18:1) + phosphatidylethanolamine (1-18:1, 2-18:1)  (endoplasmic reticulum membrane)
   Genes: Q6CL20_KLULA

243. PE (1-18:1, 2-18:1) diacylglycerol (1-18:0, 2-18:1) acyltransferase, ER membrane (r_2939), EC 2.3.1.158
   diglyceride (1-18:0, 2-18:1) + phosphatidylethanolamine (1-18:1, 2-18:1) -> triglyceride (1-18:0, 2-18:1, 3-18:1) + 1-acylglycerophosphoethanolamine (18:1)  (endoplasmic reticulum membrane)
   Genes: Q6CL20_KLULA

244. PC (1-16:0, 2-18:1) diacylglycerol (1-18:0, 2-18:1) acyltransferase, ER membrane (reversible) (r_3000_REV), EC 2.3.1.158
   triglyceride (1-18:0, 2-18:1, 3-18:1) + 1-acylglycerophosphocholine (16:0) -> diglyceride (1-18:0, 2-18:1) + phosphatidylcholine (1-16:0, 2-18:1)  (endoplasmic reticulum membrane)
   Genes: Q6CL20_KLULA

245. PC (1-16:0, 2-16:1) diacylglycerol (1-18:0, 2-18:1) acyltransferase, ER membrane (r_2996), EC 2.3.1.158
   diglyceride (1-18:0, 2-18:1) + phosphatidylcholine (1-16:0, 2-16:1) -> triglyceride (1-18:0, 2-18:1, 3-16:1) + 1-acylglycerophosphocholine (16:0)  (endoplasmic reticulum membrane)
   Genes: Q6CL20_KLULA

246. PC (1-18:0, 2-16:1) diacylglycerol (1-18:0, 2-18:1) acyltransferase, ER membrane (reversible) (r_2998_REV), EC 2.3.1.158
   triglyceride (1-18:0, 2-18:1, 3-16:1) + 1-acylglycerophosphocholine (18:0) -> diglyceride (1-18:0, 2-18:1) + phosphatidylcholine (1-18:0, 2-16:1)  (endoplasmic reticulum membrane)
   Genes: Q6CL20_KLULA

247. PC (1-16:1, 2-16:1) diacylglycerol (1-18:0, 2-18:1) acyltransferase, ER membrane (r_2997), EC 2.3.1.158
   diglyceride (1-18:0, 2-18:1) + phosphatidylcholine (1-16:1, 2-16:1) -> triglyceride (1-18:0, 2-18:1, 3-16:1) + 1-acylglycerophosphocholine (16:1)  (endoplasmic reticulum membrane)
   Genes: Q6CL20_KLULA

248. PC (1-18:1, 2-16:1) diacylglycerol (1-18:0, 2-18:1) acyltransferase, ER membrane (reversible) (r_2999_REV), EC 2.3.1.158
   triglyceride (1-18:0, 2-18:1, 3-16:1) + 1-acylglycerophosphocholine (18:1) -> diglyceride (1-18:0, 2-18:1) + phosphatidylcholine (1-18:1, 2-16:1)  (endoplasmic reticulum membrane)
   Genes: Q6CL20_KLULA

249. PC (1-18:0, 2-16:1) diacylglycerol (1-18:0, 2-18:1) acyltransferase, ER membrane (r_2998), EC 2.3.1.158
   diglyceride (1-18:0, 2-18:1) + phosphatidylcholine (1-18:0, 2-16:1) -> triglyceride (1-18:0, 2-18:1, 3-16:1) + 1-acylglycerophosphocholine (18:0)  (endoplasmic reticulum membrane)
   Genes: Q6CL20_KLULA

250. PC (1-18:0, 2-18:1) diacylglycerol (1-18:0, 2-18:1) acyltransferase, ER membrane (reversible) (r_3002_REV), EC 2.3.1.158
   triglyceride (1-18:0, 2-18:1, 3-18:1) + 1-acylglycerophosphocholine (18:0) -> diglyceride (1-18:0, 2-18:1) + phosphatidylcholine (1-18:0, 2-18:1)  (endoplasmic reticulum membrane)
   Genes: Q6CL20_KLULA

251. PC (1-18:1, 2-16:1) diacylglycerol (1-18:0, 2-18:1) acyltransferase, ER membrane (r_2999), EC 2.3.1.158
   diglyceride (1-18:0, 2-18:1) + phosphatidylcholine (1-18:1, 2-16:1) -> triglyceride (1-18:0, 2-18:1, 3-16:1) + 1-acylglycerophosphocholine (18:1)  (endoplasmic reticulum membrane)
   Genes: Q6CL20_KLULA

252. PC (1-18:1, 2-18:1) diacylglycerol (1-18:0, 2-18:1) acyltransferase, ER membrane (reversible) (r_3003_REV), EC 2.3.1.158
   triglyceride (1-18:0, 2-18:1, 3-18:1) + 1-acylglycerophosphocholine (18:1) -> diglyceride (1-18:0, 2-18:1) + phosphatidylcholine (1-18:1, 2-18:1)  (endoplasmic reticulum membrane)
   Genes: Q6CL20_KLULA

253. PC (1-16:0, 2-18:1) diacylglycerol (1-18:0, 2-18:1) acyltransferase, ER membrane (r_3000), EC 2.3.1.158
   diglyceride (1-18:0, 2-18:1) + phosphatidylcholine (1-16:0, 2-18:1) -> triglyceride (1-18:0, 2-18:1, 3-18:1) + 1-acylglycerophosphocholine (16:0)  (endoplasmic reticulum membrane)
   Genes: Q6CL20_KLULA

254. PC (1-16:1, 2-18:1) diacylglycerol (1-18:0, 2-18:1) acyltransferase, ER membrane (reversible) (r_3001_REV), EC 2.3.1.158
   triglyceride (1-18:0, 2-18:1, 3-18:1) + 1-acylglycerophosphocholine (16:1) -> diglyceride (1-18:0, 2-18:1) + phosphatidylcholine (1-16:1, 2-18:1)  (endoplasmic reticulum membrane)
   Genes: Q6CL20_KLULA

255. PC (1-16:1, 2-18:1) diacylglycerol (1-18:0, 2-18:1) acyltransferase, ER membrane (r_3001), EC 2.3.1.158
   diglyceride (1-18:0, 2-18:1) + phosphatidylcholine (1-16:1, 2-18:1) -> triglyceride (1-18:0, 2-18:1, 3-18:1) + 1-acylglycerophosphocholine (16:1)  (endoplasmic reticulum membrane)
   Genes: Q6CL20_KLULA

256. PC (1-16:1, 2-16:1) diacylglycerol (1-18:1, 2-18:1) acyltransferase, ER membrane (reversible) (r_3005_REV), EC 2.3.1.158
   triglyceride (1-18:1, 2-18:1, 3-16:1) + 1-acylglycerophosphocholine (16:1) -> diglyceride (1-18:1, 2-18:1) + phosphatidylcholine (1-16:1, 2-16:1)  (endoplasmic reticulum membrane)
   Genes: Q6CL20_KLULA

257. diacylglycerol acyltransferase (1-18:1, 2-18:1, 3-16:0), ER membrane (r_2375), EC 2.3.1.20, 2.3.1.22, 2.3.1.26
   palmitoyl-CoA + diglyceride (1-18:1, 2-18:1) -> coenzyme A + triglyceride (1-18:1, 2-18:1, 3-16:0)  (endoplasmic reticulum membrane)
   Genes: Q6CTY2_KLULA or Q6CKF1_KLULA

258. diacylglycerol acyltransferase (1-18:1, 2-18:1, 3-16:1), ER membrane (r_2383), EC 2.3.1.20, 2.3.1.22, 2.3.1.26
   palmitoleoyl-CoA(4-) + diglyceride (1-18:1, 2-18:1) -> coenzyme A + triglyceride (1-18:1, 2-18:1, 3-16:1)  (endoplasmic reticulum membrane)
   Genes: Q6CTY2_KLULA or Q6CKF1_KLULA

259. PE (1-16:0, 2-16:1) diacylglycerol (1-18:1, 2-18:1) acyltransferase, ER membrane (reversible) (r_2940_REV), EC 2.3.1.158
   triglyceride (1-18:1, 2-18:1, 3-16:1) + 1-acylglycerophosphoethanolamine (16:0) -> diglyceride (1-18:1, 2-18:1) + phosphatidylethanolamine (1-16:0, 2-16:1)  (endoplasmic reticulum membrane)
   Genes: Q6CL20_KLULA

260. diacylglycerol acyltransferase (1-18:1, 2-18:1, 3-18:0), ER membrane (r_2391), EC 2.3.1.20, 2.3.1.22, 2.3.1.26
   stearoyl-CoA + diglyceride (1-18:1, 2-18:1) -> coenzyme A + triglyceride (1-18:1, 2-18:1, 3-18:0)  (endoplasmic reticulum membrane)
   Genes: Q6CTY2_KLULA or Q6CKF1_KLULA

261. diacylglycerol acyltransferase (1-18:1, 2-18:1, 3-18:1), ER membrane (r_2399), EC 2.3.1.20, 2.3.1.22, 2.3.1.26
   oleoyl-CoA + diglyceride (1-18:1, 2-18:1) -> coenzyme A + triglyceride (1-18:1, 2-18:1, 3-18:1)  (endoplasmic reticulum membrane)
   Genes: Q6CTY2_KLULA or Q6CKF1_KLULA

262. PE (1-16:0, 2-18:1) diacylglycerol (1-18:1, 2-18:1) acyltransferase, ER membrane (reversible) (r_2944_REV), EC 2.3.1.158
   triglyceride (1-18:1, 2-18:1, 3-18:1) + 1-acylglycerophosphoethanolamine (16:0) -> diglyceride (1-18:1, 2-18:1) + phosphatidylethanolamine (1-16:0, 2-18:1)  (endoplasmic reticulum membrane)
   Genes: Q6CL20_KLULA

263. PE (1-16:0, 2-16:1) diacylglycerol (1-18:1, 2-18:1) acyltransferase, ER membrane (r_2940), EC 2.3.1.158
   diglyceride (1-18:1, 2-18:1) + phosphatidylethanolamine (1-16:0, 2-16:1) -> triglyceride (1-18:1, 2-18:1, 3-16:1) + 1-acylglycerophosphoethanolamine (16:0)  (endoplasmic reticulum membrane)
   Genes: Q6CL20_KLULA

264. PE (1-16:1, 2-16:1) diacylglycerol (1-18:1, 2-18:1) acyltransferase, ER membrane (reversible) (r_2941_REV), EC 2.3.1.158
   triglyceride (1-18:1, 2-18:1, 3-16:1) + 1-acylglycerophosphoethanolamine (16:1) -> diglyceride (1-18:1, 2-18:1) + phosphatidylethanolamine (1-16:1, 2-16:1)  (endoplasmic reticulum membrane)
   Genes: Q6CL20_KLULA

265. PE (1-16:1, 2-16:1) diacylglycerol (1-18:1, 2-18:1) acyltransferase, ER membrane (r_2941), EC 2.3.1.158
   diglyceride (1-18:1, 2-18:1) + phosphatidylethanolamine (1-16:1, 2-16:1) -> triglyceride (1-18:1, 2-18:1, 3-16:1) + 1-acylglycerophosphoethanolamine (16:1)  (endoplasmic reticulum membrane)
   Genes: Q6CL20_KLULA

266. PE (1-18:0, 2-16:1) diacylglycerol (1-18:1, 2-18:1) acyltransferase, ER membrane (reversible) (r_2942_REV), EC 2.3.1.158
   triglyceride (1-18:1, 2-18:1, 3-16:1) + 1-acylglycerophosphoethanolamine (18:0) -> diglyceride (1-18:1, 2-18:1) + phosphatidylethanolamine (1-18:0, 2-16:1)  (endoplasmic reticulum membrane)
   Genes: Q6CL20_KLULA

267. PE (1-18:0, 2-16:1) diacylglycerol (1-18:1, 2-18:1) acyltransferase, ER membrane (r_2942), EC 2.3.1.158
   diglyceride (1-18:1, 2-18:1) + phosphatidylethanolamine (1-18:0, 2-16:1) -> triglyceride (1-18:1, 2-18:1, 3-16:1) + 1-acylglycerophosphoethanolamine (18:0)  (endoplasmic reticulum membrane)
   Genes: Q6CL20_KLULA

268. PE (1-18:1, 2-16:1) diacylglycerol (1-18:1, 2-18:1) acyltransferase, ER membrane (reversible) (r_2943_REV), EC 2.3.1.158
   triglyceride (1-18:1, 2-18:1, 3-16:1) + 1-acylglycerophosphoethanolamine (18:1) -> diglyceride (1-18:1, 2-18:1) + phosphatidylethanolamine (1-18:1, 2-16:1)  (endoplasmic reticulum membrane)
   Genes: Q6CL20_KLULA

269. PE (1-18:1, 2-16:1) diacylglycerol (1-18:1, 2-18:1) acyltransferase, ER membrane (r_2943), EC 2.3.1.158
   diglyceride (1-18:1, 2-18:1) + phosphatidylethanolamine (1-18:1, 2-16:1) -> triglyceride (1-18:1, 2-18:1, 3-16:1) + 1-acylglycerophosphoethanolamine (18:1)  (endoplasmic reticulum membrane)
   Genes: Q6CL20_KLULA

270. PC (1-16:0, 2-16:1) diacylglycerol (1-18:1, 2-18:1) acyltransferase, ER membrane (reversible) (r_3004_REV), EC 2.3.1.158
   triglyceride (1-18:1, 2-18:1, 3-16:1) + 1-acylglycerophosphocholine (16:0) -> diglyceride (1-18:1, 2-18:1) + phosphatidylcholine (1-16:0, 2-16:1)  (endoplasmic reticulum membrane)
   Genes: Q6CL20_KLULA

271. PE (1-16:0, 2-18:1) diacylglycerol (1-18:1, 2-18:1) acyltransferase, ER membrane (r_2944), EC 2.3.1.158
   diglyceride (1-18:1, 2-18:1) + phosphatidylethanolamine (1-16:0, 2-18:1) -> triglyceride (1-18:1, 2-18:1, 3-18:1) + 1-acylglycerophosphoethanolamine (16:0)  (endoplasmic reticulum membrane)
   Genes: Q6CL20_KLULA

272. PE (1-16:1, 2-18:1) diacylglycerol (1-18:1, 2-18:1) acyltransferase, ER membrane (reversible) (r_2945_REV), EC 2.3.1.158
   triglyceride (1-18:1, 2-18:1, 3-18:1) + 1-acylglycerophosphoethanolamine (16:1) -> diglyceride (1-18:1, 2-18:1) + phosphatidylethanolamine (1-16:1, 2-18:1)  (endoplasmic reticulum membrane)
   Genes: Q6CL20_KLULA

273. PE (1-16:1, 2-18:1) diacylglycerol (1-18:1, 2-18:1) acyltransferase, ER membrane (r_2945), EC 2.3.1.158
   diglyceride (1-18:1, 2-18:1) + phosphatidylethanolamine (1-16:1, 2-18:1) -> triglyceride (1-18:1, 2-18:1, 3-18:1) + 1-acylglycerophosphoethanolamine (16:1)  (endoplasmic reticulum membrane)
   Genes: Q6CL20_KLULA

274. PE (1-18:0, 2-18:1) diacylglycerol (1-18:1, 2-18:1) acyltransferase, ER membrane (reversible) (r_2946_REV), EC 2.3.1.158
   triglyceride (1-18:1, 2-18:1, 3-18:1) + 1-acylglycerophosphoethanolamine (18:0) -> diglyceride (1-18:1, 2-18:1) + phosphatidylethanolamine (1-18:0, 2-18:1)  (endoplasmic reticulum membrane)
   Genes: Q6CL20_KLULA

275. PE (1-18:0, 2-18:1) diacylglycerol (1-18:1, 2-18:1) acyltransferase, ER membrane (r_2946), EC 2.3.1.158
   diglyceride (1-18:1, 2-18:1) + phosphatidylethanolamine (1-18:0, 2-18:1) -> triglyceride (1-18:1, 2-18:1, 3-18:1) + 1-acylglycerophosphoethanolamine (18:0)  (endoplasmic reticulum membrane)
   Genes: Q6CL20_KLULA

276. PE (1-18:1, 2-18:1) diacylglycerol (1-18:1, 2-18:1) acyltransferase, ER membrane (reversible) (r_2947_REV), EC 2.3.1.158
   triglyceride (1-18:1, 2-18:1, 3-18:1) + 1-acylglycerophosphoethanolamine (18:1) -> diglyceride (1-18:1, 2-18:1) + phosphatidylethanolamine (1-18:1, 2-18:1)  (endoplasmic reticulum membrane)
   Genes: Q6CL20_KLULA

277. PE (1-18:1, 2-18:1) diacylglycerol (1-18:1, 2-18:1) acyltransferase, ER membrane (r_2947), EC 2.3.1.158
   diglyceride (1-18:1, 2-18:1) + phosphatidylethanolamine (1-18:1, 2-18:1) -> triglyceride (1-18:1, 2-18:1, 3-18:1) + 1-acylglycerophosphoethanolamine (18:1)  (endoplasmic reticulum membrane)
   Genes: Q6CL20_KLULA

278. PC (1-16:0, 2-18:1) diacylglycerol (1-18:1, 2-18:1) acyltransferase, ER membrane (reversible) (r_3008_REV), EC 2.3.1.158
   triglyceride (1-18:1, 2-18:1, 3-18:1) + 1-acylglycerophosphocholine (16:0) -> diglyceride (1-18:1, 2-18:1) + phosphatidylcholine (1-16:0, 2-18:1)  (endoplasmic reticulum membrane)
   Genes: Q6CL20_KLULA

279. PC (1-16:0, 2-16:1) diacylglycerol (1-18:1, 2-18:1) acyltransferase, ER membrane (r_3004), EC 2.3.1.158
   diglyceride (1-18:1, 2-18:1) + phosphatidylcholine (1-16:0, 2-16:1) -> triglyceride (1-18:1, 2-18:1, 3-16:1) + 1-acylglycerophosphocholine (16:0)  (endoplasmic reticulum membrane)
   Genes: Q6CL20_KLULA

280. PC (1-18:0, 2-16:1) diacylglycerol (1-18:1, 2-18:1) acyltransferase, ER membrane (reversible) (r_3006_REV), EC 2.3.1.158
   triglyceride (1-18:1, 2-18:1, 3-16:1) + 1-acylglycerophosphocholine (18:0) -> diglyceride (1-18:1, 2-18:1) + phosphatidylcholine (1-18:0, 2-16:1)  (endoplasmic reticulum membrane)
   Genes: Q6CL20_KLULA

281. PC (1-16:1, 2-16:1) diacylglycerol (1-18:1, 2-18:1) acyltransferase, ER membrane (r_3005), EC 2.3.1.158
   diglyceride (1-18:1, 2-18:1) + phosphatidylcholine (1-16:1, 2-16:1) -> triglyceride (1-18:1, 2-18:1, 3-16:1) + 1-acylglycerophosphocholine (16:1)  (endoplasmic reticulum membrane)
   Genes: Q6CL20_KLULA

282. PC (1-18:1, 2-16:1) diacylglycerol (1-18:1, 2-18:1) acyltransferase, ER membrane (reversible) (r_3007_REV), EC 2.3.1.158
   triglyceride (1-18:1, 2-18:1, 3-16:1) + 1-acylglycerophosphocholine (18:1) -> diglyceride (1-18:1, 2-18:1) + phosphatidylcholine (1-18:1, 2-16:1)  (endoplasmic reticulum membrane)
   Genes: Q6CL20_KLULA

283. PC (1-18:0, 2-16:1) diacylglycerol (1-18:1, 2-18:1) acyltransferase, ER membrane (r_3006), EC 2.3.1.158
   diglyceride (1-18:1, 2-18:1) + phosphatidylcholine (1-18:0, 2-16:1) -> triglyceride (1-18:1, 2-18:1, 3-16:1) + 1-acylglycerophosphocholine (18:0)  (endoplasmic reticulum membrane)
   Genes: Q6CL20_KLULA

284. PC (1-18:0, 2-18:1) diacylglycerol (1-18:1, 2-18:1) acyltransferase, ER membrane (reversible) (r_3010_REV), EC 2.3.1.158
   triglyceride (1-18:1, 2-18:1, 3-18:1) + 1-acylglycerophosphocholine (18:0) -> diglyceride (1-18:1, 2-18:1) + phosphatidylcholine (1-18:0, 2-18:1)  (endoplasmic reticulum membrane)
   Genes: Q6CL20_KLULA

285. PC (1-18:1, 2-16:1) diacylglycerol (1-18:1, 2-18:1) acyltransferase, ER membrane (r_3007), EC 2.3.1.158
   diglyceride (1-18:1, 2-18:1) + phosphatidylcholine (1-18:1, 2-16:1) -> triglyceride (1-18:1, 2-18:1, 3-16:1) + 1-acylglycerophosphocholine (18:1)  (endoplasmic reticulum membrane)
   Genes: Q6CL20_KLULA

286. PC (1-18:1, 2-18:1) diacylglycerol (1-18:1, 2-18:1) acyltransferase, ER membrane (reversible) (r_3011_REV), EC 2.3.1.158
   triglyceride (1-18:1, 2-18:1, 3-18:1) + 1-acylglycerophosphocholine (18:1) -> diglyceride (1-18:1, 2-18:1) + phosphatidylcholine (1-18:1, 2-18:1)  (endoplasmic reticulum membrane)
   Genes: Q6CL20_KLULA

287. PC (1-16:0, 2-18:1) diacylglycerol (1-18:1, 2-18:1) acyltransferase, ER membrane (r_3008), EC 2.3.1.158
   diglyceride (1-18:1, 2-18:1) + phosphatidylcholine (1-16:0, 2-18:1) -> triglyceride (1-18:1, 2-18:1, 3-18:1) + 1-acylglycerophosphocholine (16:0)  (endoplasmic reticulum membrane)
   Genes: Q6CL20_KLULA

288. PC (1-16:1, 2-18:1) diacylglycerol (1-18:1, 2-18:1) acyltransferase, ER membrane (reversible) (r_3009_REV), EC 2.3.1.158
   triglyceride (1-18:1, 2-18:1, 3-18:1) + 1-acylglycerophosphocholine (16:1) -> diglyceride (1-18:1, 2-18:1) + phosphatidylcholine (1-16:1, 2-18:1)  (endoplasmic reticulum membrane)
   Genes: Q6CL20_KLULA

289. PC (1-16:1, 2-18:1) diacylglycerol (1-18:1, 2-18:1) acyltransferase, ER membrane (r_3009), EC 2.3.1.158
   diglyceride (1-18:1, 2-18:1) + phosphatidylcholine (1-16:1, 2-18:1) -> triglyceride (1-18:1, 2-18:1, 3-18:1) + 1-acylglycerophosphocholine (16:1)  (endoplasmic reticulum membrane)
   Genes: Q6CL20_KLULA

290. PC (1-18:0, 2-18:1) diacylglycerol (1-18:1, 2-18:1) acyltransferase, ER membrane (r_3010), EC 2.3.1.158
   diglyceride (1-18:1, 2-18:1) + phosphatidylcholine (1-18:0, 2-18:1) -> triglyceride (1-18:1, 2-18:1, 3-18:1) + 1-acylglycerophosphocholine (18:0)  (endoplasmic reticulum membrane)
   Genes: Q6CL20_KLULA

291. PC (1-18:1, 2-18:1) diacylglycerol (1-18:1, 2-18:1) acyltransferase, ER membrane (r_3011), EC 2.3.1.158
   diglyceride (1-18:1, 2-18:1) + phosphatidylcholine (1-18:1, 2-18:1) -> triglyceride (1-18:1, 2-18:1, 3-18:1) + 1-acylglycerophosphocholine (18:1)  (endoplasmic reticulum membrane)
   Genes: Q6CL20_KLULA

292. PC (1-18:1, 2-18:1) diacylglycerol (1-16:0, 2-16:1) acyltransferase, ER membrane (r_2955), EC 2.3.1.158
   diglyceride (1-16:0, 2-16:1) + phosphatidylcholine (1-18:1, 2-18:1) -> triglyceride (1-16:0, 2-16:1, 3-18:1) + 1-acylglycerophosphocholine (18:1)  (endoplasmic reticulum membrane)
   Genes: Q6CL20_KLULA

293. PC (1-18:1, 2-18:1) diacylglycerol (1-16:1, 2-16:1) acyltransferase, ER membrane (r_2963), EC 2.3.1.158
   diglyceride (1-16:1, 2-16:1) + phosphatidylcholine (1-18:1, 2-18:1) -> triglyceride (1-16:1, 2-16:1, 3-18:1) + 1-acylglycerophosphocholine (18:1)  (endoplasmic reticulum membrane)
   Genes: Q6CL20_KLULA

294. PC (1-18:1, 2-18:1) diacylglycerol (1-18:0, 2-16:1) acyltransferase, ER membrane (r_2971), EC 2.3.1.158
   diglyceride (1-18:0, 2-16:1) + phosphatidylcholine (1-18:1, 2-18:1) -> triglyceride (1-18:0, 2-16:1, 3-18:1) + 1-acylglycerophosphocholine (18:1)  (endoplasmic reticulum membrane)
   Genes: Q6CL20_KLULA

295. PC (1-18:1, 2-18:1) diacylglycerol (1-18:1, 2-16:1) acyltransferase, ER membrane (r_2979), EC 2.3.1.158
   diglyceride (1-18:1, 2-16:1) + phosphatidylcholine (1-18:1, 2-18:1) -> triglyceride (1-18:1, 2-16:1, 3-18:1) + 1-acylglycerophosphocholine (18:1)  (endoplasmic reticulum membrane)
   Genes: Q6CL20_KLULA

296. PC (1-18:1, 2-18:1) diacylglycerol (1-16:0, 2-18:1) acyltransferase, ER membrane (r_2987), EC 2.3.1.158
   diglyceride (1-16:0, 2-18:1) + phosphatidylcholine (1-18:1, 2-18:1) -> triglyceride (1-16:0, 2-18:1, 3-18:1) + 1-acylglycerophosphocholine (18:1)  (endoplasmic reticulum membrane)
   Genes: Q6CL20_KLULA

297. PC (1-18:1, 2-18:1) diacylglycerol (1-16:1, 2-18:1) acyltransferase, ER membrane (r_2995), EC 2.3.1.158
   diglyceride (1-16:1, 2-18:1) + phosphatidylcholine (1-18:1, 2-18:1) -> triglyceride (1-16:1, 2-18:1, 3-18:1) + 1-acylglycerophosphocholine (18:1)  (endoplasmic reticulum membrane)
   Genes: Q6CL20_KLULA

298. PC (1-18:1, 2-18:1) diacylglycerol (1-18:0, 2-18:1) acyltransferase, ER membrane (r_3003), EC 2.3.1.158
   diglyceride (1-18:0, 2-18:1) + phosphatidylcholine (1-18:1, 2-18:1) -> triglyceride (1-18:0, 2-18:1, 3-18:1) + 1-acylglycerophosphocholine (18:1)  (endoplasmic reticulum membrane)
   Genes: Q6CL20_KLULA

299. PC (1-18:0, 2-18:1) diacylglycerol (1-16:1, 2-16:1) acyltransferase, ER membrane (r_2962), EC 2.3.1.158
   diglyceride (1-16:1, 2-16:1) + phosphatidylcholine (1-18:0, 2-18:1) -> triglyceride (1-16:1, 2-16:1, 3-18:1) + 1-acylglycerophosphocholine (18:0)  (endoplasmic reticulum membrane)
   Genes: Q6CL20_KLULA

300. PC (1-18:0, 2-18:1) diacylglycerol (1-18:0, 2-16:1) acyltransferase, ER membrane (r_2970), EC 2.3.1.158
   diglyceride (1-18:0, 2-16:1) + phosphatidylcholine (1-18:0, 2-18:1) -> triglyceride (1-18:0, 2-16:1, 3-18:1) + 1-acylglycerophosphocholine (18:0)  (endoplasmic reticulum membrane)
   Genes: Q6CL20_KLULA

301. PC (1-18:0, 2-18:1) diacylglycerol (1-18:1, 2-16:1) acyltransferase, ER membrane (r_2978), EC 2.3.1.158
   diglyceride (1-18:1, 2-16:1) + phosphatidylcholine (1-18:0, 2-18:1) -> triglyceride (1-18:1, 2-16:1, 3-18:1) + 1-acylglycerophosphocholine (18:0)  (endoplasmic reticulum membrane)
   Genes: Q6CL20_KLULA

302. PC (1-18:0, 2-18:1) diacylglycerol (1-16:0, 2-18:1) acyltransferase, ER membrane (r_2986), EC 2.3.1.158
   diglyceride (1-16:0, 2-18:1) + phosphatidylcholine (1-18:0, 2-18:1) -> triglyceride (1-16:0, 2-18:1, 3-18:1) + 1-acylglycerophosphocholine (18:0)  (endoplasmic reticulum membrane)
   Genes: Q6CL20_KLULA

303. PC (1-18:0, 2-18:1) diacylglycerol (1-16:1, 2-18:1) acyltransferase, ER membrane (r_2994), EC 2.3.1.158
   diglyceride (1-16:1, 2-18:1) + phosphatidylcholine (1-18:0, 2-18:1) -> triglyceride (1-16:1, 2-18:1, 3-18:1) + 1-acylglycerophosphocholine (18:0)  (endoplasmic reticulum membrane)
   Genes: Q6CL20_KLULA

304. PC (1-18:0, 2-18:1) diacylglycerol (1-18:0, 2-18:1) acyltransferase, ER membrane (r_3002), EC 2.3.1.158
   diglyceride (1-18:0, 2-18:1) + phosphatidylcholine (1-18:0, 2-18:1) -> triglyceride (1-18:0, 2-18:1, 3-18:1) + 1-acylglycerophosphocholine (18:0)  (endoplasmic reticulum membrane)
   Genes: Q6CL20_KLULA

305. 1-acyl-sn-glycerol-3-phosphate acyltransferase (1-16:0, 2-18:1), ER membrane (arm) (arm_r_2333)
   oleoyl-CoA + 1-acyl-sn-glycerol 3-phosphate (16:0) -> pmet_r_2333  (endoplasmic reticulum membrane)
   Genes: Q6CPY5_KLULA or Q6CJA4_KLULA

306. 1-acyl-sn-glycerol-3-phosphate acyltransferase (1-16:0, 2-18:1), ER membrane (No1) (r_2333No1)
   pmet_r_2333 [endoplasmic reticulum membrane] + 0.0037037 prot_Q6CPY5 [cytoplasm] -> coenzyme A [endoplasmic reticulum membrane] + phosphatidate (1-16:0, 2-18:1) [endoplasmic reticulum membrane]
   Genes: Q6CPY5_KLULA

307. PA phosphatase (1-16:0, 2-18:1), ER membrane (r_2345), EC 3.1.3.4
   H2O + phosphatidate (1-16:0, 2-18:1) -> phosphate + diglyceride (1-16:0, 2-18:1)  (endoplasmic reticulum membrane)
   Genes: Q6CRD9_KLULA

308. 1-acyl-sn-glycerol-3-phosphate acyltransferase (1-16:0, 2-18:1), ER membrane (No2) (r_2333No2)
   pmet_r_2333 [endoplasmic reticulum membrane] + 0.0037037 prot_Q6CJA4 [cytoplasm] -> coenzyme A [endoplasmic reticulum membrane] + phosphatidate (1-16:0, 2-18:1) [endoplasmic reticulum membrane]
   Genes: Q6CJA4_KLULA

309. glycerol-3-phosphate acyltransferase (16:1), ER membrane (r_2309), EC 2.3.1.15, 2.3.1.42
   palmitoleoyl-CoA(4-) + glycerol 3-phosphate -> coenzyme A + 1-acyl-sn-glycerol 3-phosphate (16:1)  (endoplasmic reticulum membrane)
   Genes: Q6CJT4_KLULA or Q6CVP1_KLULA

310. 1-acyl-sn-glycerol-3-phosphate acyltransferase (1-16:1, 2-16:1), ER membrane (r_2334), EC 2.3.1.23, 2.3.1.51
   palmitoleoyl-CoA(4-) + 1-acyl-sn-glycerol 3-phosphate (16:1) -> coenzyme A + phosphatidate (1-16:1, 2-16:1)  (endoplasmic reticulum membrane)
   Genes: Q6CJA4_KLULA

311. PA phosphatase (1-16:1, 2-16:1), ER membrane (r_2346), EC 3.1.3.4
   H2O + phosphatidate (1-16:1, 2-16:1) -> phosphate + diglyceride (1-16:1, 2-16:1)  (endoplasmic reticulum membrane)
   Genes: Q6CRD9_KLULA

312. 1-acyl-sn-glycerol-3-phosphate acyltransferase (1-16:1, 2-18:1), ER membrane (arm) (arm_r_2335)
   oleoyl-CoA + 1-acyl-sn-glycerol 3-phosphate (16:1) -> pmet_r_2335  (endoplasmic reticulum membrane)
   Genes: Q6CPY5_KLULA or Q6CJA4_KLULA

313. 1-acyl-sn-glycerol-3-phosphate acyltransferase (1-16:1, 2-18:1), ER membrane (No1) (r_2335No1)
   0.0037037 prot_Q6CPY5 [cytoplasm] + pmet_r_2335 [endoplasmic reticulum membrane] -> coenzyme A [endoplasmic reticulum membrane] + phosphatidate (1-16:1, 2-18:1) [endoplasmic reticulum membrane]
   Genes: Q6CPY5_KLULA

314. PA phosphatase (1-16:1, 2-18:1), ER membrane (r_2347), EC 3.1.3.4
   H2O + phosphatidate (1-16:1, 2-18:1) -> phosphate + diglyceride (1-16:1, 2-18:1)  (endoplasmic reticulum membrane)
   Genes: Q6CRD9_KLULA